Organism: Homo sapiens

Components:
1. ADIPOQ (Adiponectin, UniProt Q15848)
2. DNLZ (DNL-type zinc finger protein, UniProt Q5SXM8)
3. C1QTNF4 (Complement C1q tumor necrosis factor-related protein 4, UniProt Q9BXJ3)

hu.MAP: huMAP3_05625.1
Evidence: machine learning method evidence used in automatic assertion (ECO:0008004)

Complex: Predicted complex ADIPOQ-C1QTNF4-DNLZ
Complex Portal accession: CPX-12621